methylglyoxal degradation VIII

Organism: Saccharum spontaneum
Source: WildsugarcaneCyc enzyme list, placed on PMN pathways by enzyme name (computationally predicted pathway/genome database)

Identifier: PWY-5386-1
Synonyms: glyoxalase pathway; methylglyoxal catabolism
Pathway class: Aldehyde Degradation; Methylglyoxal Detoxification
Evidence in the reference record: computational, experimental
References: PMID 8824231, 9261170

Summary (from the reference record of this pathway):
Methylglyoxal is toxic compound that is formed as a by-product of glycolysis from triose phosphates through the action of triose-phosphate isomerase. One route by which methylglyoxal can be catabolized is a glyoxalase system in which methylglyoxal is condensed with glutathione to give S-D-lactoylglutathione by the action of glyoxalase I (GLO1) [PMID 8824231], and the glutathione thiolester is then hydrolyzed to lactic acid and glutathione by glyoxalase II (GLO2 and GLO4) [PMID 9261170]. The GLO2 gene is expressed on both glucose and glycerol and the active Glo2p protein is localized in the cytoplasm. The GLO4 gene is only active on glycerol and the active Glo4p is localized in the mitochondrial matrix [PMID 9261170]. Deletion of either GLO1 or GLO2 and GLO4 results in increased sensitivity to exogenous methylglyoxal [PMID 8824231][PMID 9261170].

Reactions in order:
1. methylglyoxal + glutathione => (R)-S-lactoylglutathione (EC 4.4.1.5; GLYOXI-RXN)
   enzyme: glyoxalase I, encoded by SSPON.04G0026540-2D, SSPON.05G0001250-1A, SSPON.02G0001920-1A, SSPON.05G0013800-1A, SSPON.05G0024280-1B, SSPON.05G0013800-2B, SSPON.07G0010820-1A, SSPON.07G0010820-1P, SSPON.07G0010820-1T, SSPON.05G0024280-2C, SSPON.05G0013800-3C, SSPON.07G0010820-2P, SSPON.07G0010820-2B, SSPON.05G0001250-2D, SSPON.02G0001920-2B, SSPON.05G0024280-3D, SSPON.05G0013800-4D, SSPON.07G0010820-2T, SSPON.07G0010820-3D, SSPON.07G0010820-3P, SSPON.06G0009730-1A, SSPON.02G0001920-3C, SSPON.06G0009730-1P, SSPON.06G0009730-1T, SSPON.06G0009730-2B, SSPON.06G0023220-1B, SSPON.06G0009730-3C, SSPON.06G0009730-4D, SSPON.04G0013240-1A, SSPON.04G0013240-2B, SSPON.04G0026540-1B
2. (R)-S-lactoylglutathione + H2O => H+ + glutathione + (R)-lactate (EC 3.1.2.6; GLYOXII-RXN)
   enzyme: Hydroxyacylglutathione hydrolase, encoded by SSPON.01G0038060-1P, SSPON.01G0038060-2D, SSPON.01G0038060-1B, SSPON.02G0048950-1C, SSPON.02G0048960-1C, SSPON.02G0048950-2D
3. (R)-lactate + 2 oxidized c-type cytochrome => pyruvate + 2 reduced c-type cytochrome + 2 H+ (EC 1.1.2.4; D-LACTATE-DEHYDROGENASE-CYTOCHROME-RXN)
   enzyme: lactate dehydrogenase, encoded by SSPON.02G0026610-1A, SSPON.02G0026610-2B, SSPON.02G0026610-3C, SSPON.02G0058480-1D

Genes (41): SSPON.04G0026540-2D, SSPON.05G0001250-1A, SSPON.02G0001920-1A, SSPON.05G0013800-1A, SSPON.05G0024280-1B, SSPON.05G0013800-2B, SSPON.07G0010820-1A, SSPON.07G0010820-1P, SSPON.07G0010820-1T, SSPON.05G0024280-2C, SSPON.05G0013800-3C, SSPON.07G0010820-2P, SSPON.07G0010820-2B, SSPON.05G0001250-2D, SSPON.02G0001920-2B, SSPON.05G0024280-3D, SSPON.05G0013800-4D, SSPON.07G0010820-2T, SSPON.07G0010820-3D, SSPON.07G0010820-3P, SSPON.06G0009730-1A, SSPON.02G0001920-3C, SSPON.06G0009730-1P, SSPON.06G0009730-1T, SSPON.06G0009730-2B, SSPON.06G0023220-1B, SSPON.06G0009730-3C, SSPON.06G0009730-4D, SSPON.04G0013240-1A, SSPON.04G0013240-2B, SSPON.04G0026540-1B, SSPON.01G0038060-1P, SSPON.01G0038060-2D, SSPON.01G0038060-1B, SSPON.02G0048950-1C, SSPON.02G0048960-1C, SSPON.02G0048950-2D, SSPON.02G0026610-1A, SSPON.02G0026610-2B, SSPON.02G0026610-3C, SSPON.02G0058480-1D
